Sphingolipid metabolism in Cinara cedri

Class: Lipid metabolism. Proteins placed by automatic annotation (unreviewed entries).

Member. Genes: CINCED_3A001489 (A0A5E4LZG9)
  sphinganine + octadecanoyl-CoA = N-(octadecanoyl)-sphinganine + CoA + H(+) [RHEA:36547]
Other members. Genes: CINCED_3A000159 (A0A5E4NFW4)
